A KEGG organism pathway
Organism: Ornithinimicrobium pratense (Prokaryotes > Bacteria > Actinomycetota > Ornithinimicrobium)
The steps and any description are KEGG's general ones. This genome's genes are matched to them by orthology.

[Reactions]
* Dolichyl phosphate D-mannose + [Protein]-L-serine => (Man)1 (Ser/Thr)1. Dolichyl phosphate D-mannose + [Protein]-L-serine <=> Dolichyl phosphate + G13027 (R07620, EC 2.4.1.109). Catalysed by dolichyl-phosphate-mannose-protein mannosyltransferase: FY030_02330.

This pathway is Mannose type O-glycan biosynthesis - Ornithinimicrobium pratense.
KEGG pathway serw00515
Class: Metabolism > Glycan biosynthesis and metabolism
